Flavonoid biosynthesis - Gossypium raimondii
KEGG pathway gra00941
Organism: Gossypium raimondii (Eukaryotes > Plants > Eudicots > Mallow family)
Projected from a reference pathway through KEGG orthologs, so not all of it need apply to this organism.
Class: Metabolism > Biosynthesis of other secondary metabolites

Flavonoids are a major class of plant secondary metabolites that serves a multitude of functions including pigments and antioxidant activity. Flavonoids are synthesized from phenylpropanoid derivatives by condensation with malonyl-CoA. For example, condensation of p-coumaroyl-CoA (C6-C3) with three malonyl-CoA (C3) molecules results in naringenin chalcone with a diphenylpropane (C6-C3-C6) unit, which is converted to naringenin with the flavone (2-phenylchromen-4-one) backbone by conjugate ring closure. These and further modifications yield a variety of structural forms including chalcones, flavanones, dihyroflavonols, and flavans, anthocyanins, flavones and flavonols, and isoflavonoids.

Flavonoid biosynthesis, naringenin => pelargonidin (module M00138, complete in this genome)
(1) Naringenin => Dihydrokaempferol. Naringenin + 2-Oxoglutarate + Oxygen <=> Dihydrokaempferol + Succinate + CO2 (R02444, EC 1.14.11.9). Catalysed by naringenin 3-dioxygenase: 105763220, 105803713.
(2) Dihydrokaempferol => cis-3,4-Leucopelargonidin. cis-3,4-Leucopelargonidin + NADP+ <=> Dihydrokaempferol + NADPH + H+ (R03123, EC 1.1.1.219). Catalysed by bifunctional dihydroflavonol 4-reductase/flavanone 4-reductase: 105769058, 105772697.
(3) cis-3,4-Leucopelargonidin => Pelargonidin. cis-3,4-Leucopelargonidin + 2-Oxoglutarate + Oxygen <=> Pelargonidin + Succinate + CO2 + 2 H2O (R04276, EC 1.14.20.4). Catalysed by anthocyanidin synthase: 105792153.

Flavanone biosynthesis, p-coumaroyl-CoA => liquiritigenin (module M00940, complete in this genome)
(1) p-Coumaroyl-CoA => Isoliquiritigenin. p-Coumaroyl-CoA + 3 Malonyl-CoA + NADPH + H+ <=> Isoliquiritigenin + 4 CoA + 3 CO2 + NADP+ + H2O (R06568, EC 2.3.1.170). Catalysed by chalcone synthase: 105766053, 105770782, 105776651, 105776697, 105796566, 105798009; chalcone reductase: 105779844.
(2) Isoliquiritigenin <=> Liquiritigenin (R06556, EC 5.5.1.6). Catalysed by chalcone isomerase: 105780309, 105783554.

Further reactions
  Naringenin => Eriodictyol. Naringenin + [Reduced NADPH---hemoprotein reductase] + Oxygen <=> Eriodictyol + [Oxidized NADPH---hemoprotein reductase] + H2O (R02442, EC 1.14.14.81, 1.14.14.82). Catalysed by flavonoid 3'-monooxygenase: 105764705; flavonoid 3',5'-hydroxylase: 105793944.
  Luteolin => Tricetin. Luteolin + [Reduced NADPH---hemoprotein reductase] + Oxygen <=> Tricetin + [Oxidized NADPH---hemoprotein reductase] + H2O (R10260, EC 1.14.14.81). Catalysed by flavonoid 3',5'-hydroxylase: 105793944.
  Eriodictyol => Taxifolin. Eriodictyol + 2-Oxoglutarate + Oxygen <=> Taxifolin + Succinate + CO2 (R03640, EC 1.14.11.9). Catalysed by naringenin 3-dioxygenase: 105763220, 105803713.
  Taxifolin => Quercetin. Taxifolin + 2-Oxoglutarate + Oxygen <=> Quercetin + Succinate + CO2 + H2O (R02160, EC 1.14.20.6). Catalysed by flavonol synthase: 105770783, 105780413, 105780414.
  Quercetin => Myricetin. Quercetin + [Reduced NADPH---hemoprotein reductase] + Oxygen <=> Myricetin + [Oxidized NADPH---hemoprotein reductase] + H2O (R10258, EC 1.14.14.81). Catalysed by flavonoid 3',5'-hydroxylase: 105793944.
  Taxifolin => Leucocyanidin. Leucocyanidin + NADP+ <=> Taxifolin + NADPH + H+ (R03636, EC 1.1.1.219). Catalysed by bifunctional dihydroflavonol 4-reductase/flavanone 4-reductase: 105769058, 105772697.
  Leucocyanidin => Cyanidin. Cyanidin + Succinate + CO2 + 2 H2O <=> Leucocyanidin + 2-Oxoglutarate + Oxygen + H+ (R05036, EC 1.14.20.4). Catalysed by anthocyanidin synthase: 105792153.
  Cyanidin => (-)-Epicatechin. (-)-Epicatechin + 2 NADP+ <=> Cyanidin + 2 NADPH + H+ (R06542, EC 1.3.1.77). Catalysed by anthocyanidin reductase: 105768219.
  Leucocyanidin => Taxifolin. Leucocyanidin + 2-Oxoglutarate + Oxygen <=> Taxifolin + Succinate + CO2 + H2O (R05723, EC 1.14.20.4). Catalysed by anthocyanidin synthase: 105792153.
  Taxifolin => Dihydromyricetin. Taxifolin + [Reduced NADPH---hemoprotein reductase] + Oxygen <=> Dihydromyricetin + [Oxidized NADPH---hemoprotein reductase] + H2O (R03639, EC 1.14.14.81). Catalysed by flavonoid 3',5'-hydroxylase: 105793944.
  Dihydromyricetin => Leucodelphinidin. Leucodelphinidin + NADP+ <=> Dihydromyricetin + NADPH + H+ (R05038, EC 1.1.1.219). Catalysed by bifunctional dihydroflavonol 4-reductase/flavanone 4-reductase: 105769058, 105772697.
  Leucodelphinidin => Delphinidin. Delphinidin + Succinate + CO2 + 2 H2O <=> Leucodelphinidin + 2-Oxoglutarate + Oxygen + H+ (R05037, EC 1.14.20.4). Catalysed by anthocyanidin synthase: 105792153.
  Delphinidin => (-)-Epigallocatechin. (-)-Epigallocatechin + 2 NADP+ <=> Delphinidin + 2 NADPH + H+ (R06543, EC 1.3.1.77). Catalysed by anthocyanidin reductase: 105768219.
  Leucodelphinidin => (+)-Gallocatechin. Leucodelphinidin + NADPH + H+ <=> (+)-Gallocatechin + NADP+ + H2O (R06533, EC 1.17.1.3). Catalysed by leucoanthocyanidin reductase: 105764571, 105765625.
  Dihydromyricetin => Myricetin. Dihydromyricetin + 2-Oxoglutarate + Oxygen <=> Myricetin + Succinate + CO2 + H2O (R06539, EC 1.14.20.6). Catalysed by flavonol synthase: 105770783, 105780413, 105780414.
  Leucocyanidin => (+)-Catechin. Leucocyanidin + NADPH + H+ <=> (+)-Catechin + NADP+ + H2O (R06532, EC 1.17.1.3). Catalysed by leucoanthocyanidin reductase: 105764571, 105765625.
  Eriodictyol => Luteoforol. Luteoforol + NADP+ <=> Eriodictyol + NADPH + H+ (R04901, EC 1.1.1.234). Catalysed by bifunctional dihydroflavonol 4-reductase/flavanone 4-reductase: 105769058, 105772697.
  Eriodictyol => Pentahydroxyflavanone. Eriodictyol + [Reduced NADPH---hemoprotein reductase] + Oxygen <=> Pentahydroxyflavanone + [Oxidized NADPH---hemoprotein reductase] + H2O (R04902, EC 1.14.14.81). Catalysed by flavonoid 3',5'-hydroxylase: 105793944.
  Pentahydroxyflavanone => Dihydromyricetin. Pentahydroxyflavanone + 2-Oxoglutarate + Oxygen <=> Dihydromyricetin + Succinate + CO2 (R05039, EC 1.14.11.9). Catalysed by naringenin 3-dioxygenase: 105763220, 105803713.
  Eriodictyol => Luteolin. Eriodictyol + [Reduced NADPH---hemoprotein reductase] + Oxygen <=> Luteolin + [Oxidized NADPH---hemoprotein reductase] + 2 H2O (R12279, EC 1.14.19.76). Catalysed by flavone synthase II: 105781200.
  Apigenin => Luteolin. Apigenin + [Reduced NADPH---hemoprotein reductase] + Oxygen <=> Luteolin + [Oxidized NADPH---hemoprotein reductase] + H2O (R06537, EC 1.14.14.81, 1.14.14.82). Catalysed by flavonoid 3'-monooxygenase: 105764705; flavonoid 3',5'-hydroxylase: 105793944.
  Naringenin => Apiforol. Naringenin + NADPH + H+ <=> Apiforol + NADP+ (R06610, EC 1.1.1.234). Catalysed by bifunctional dihydroflavonol 4-reductase/flavanone 4-reductase: 105769058, 105772697.
  Naringenin => Apigenin. Naringenin + [Reduced NADPH---hemoprotein reductase] + Oxygen <=> Apigenin + [Oxidized NADPH---hemoprotein reductase] + 2 H2O (R12278, EC 1.14.19.76). Catalysed by flavone synthase II: 105781200.
  Dihydrokaempferol => Taxifolin. Dihydrokaempferol + [Reduced NADPH---hemoprotein reductase] + Oxygen <=> Taxifolin + [Oxidized NADPH---hemoprotein reductase] + H2O (R03124, EC 1.14.14.81, 1.14.14.82). Catalysed by flavonoid 3'-monooxygenase: 105764705; flavonoid 3',5'-hydroxylase: 105793944.
  Dihydrokaempferol => Kaempferol. Dihydrokaempferol + 2-Oxoglutarate + Oxygen <=> Kaempferol + Succinate + CO2 + H2O (R03126, EC 1.14.20.6). Catalysed by flavonol synthase: 105770783, 105780413, 105780414.
  Kaempferol => Quercetin. Kaempferol + [Reduced NADPH---hemoprotein reductase] + Oxygen <=> Quercetin + [Oxidized NADPH---hemoprotein reductase] + H2O (R06538, EC 1.14.14.81, 1.14.14.82). Catalysed by flavonoid 3'-monooxygenase: 105764705; flavonoid 3',5'-hydroxylase: 105793944.
  cis-3,4-Leucopelargonidin => Dihydrokaempferol. cis-3,4-Leucopelargonidin + 2-Oxoglutarate + Oxygen <=> Dihydrokaempferol + Succinate + CO2 + H2O (R06540, EC 1.14.20.4). Catalysed by anthocyanidin synthase: 105792153.
  cis-3,4-Leucopelargonidin => Afzelechin. cis-3,4-Leucopelargonidin + NADPH + H+ <=> Afzelechin + NADP+ + H2O (R06615, EC 1.17.1.3). Catalysed by leucoanthocyanidin reductase: 105764571, 105765625.
  Pelargonidin => (-)-Epiafzelechin. (-)-Epiafzelechin + 2 NADP+ <=> Pelargonidin + 2 NADPH + H+ (R06541, EC 1.3.1.77). Catalysed by anthocyanidin reductase: 105768219.
  p-Coumaroyl-CoA => Naringenin chalcone. p-Coumaroyl-CoA + 3 Malonyl-CoA <=> Naringenin chalcone + 4 CoA + 3 CO2 (R01613, EC 2.3.1.74). Catalysed by chalcone synthase: 105766053, 105770782, 105776651, 105776697, 105796566, 105798009.
  Naringenin chalcone => Naringenin. Naringenin <=> Naringenin chalcone (R02446, EC 5.5.1.6). Catalysed by chalcone isomerase: 105780309, 105783554.
  p-Coumaroyl-CoA => 4-Coumaroylshikimate. p-Coumaroyl-CoA + Shikimate <=> CoA + 4-Coumaroylshikimate (R02416, EC 2.3.1.133). Catalysed by shikimate O-hydroxycinnamoyltransferase: 105764313, 105766566, 105767608, 105769350, 105769369, 105772997, 105773331, 105773333, 105775325, 105775998, 105776825, 105778051, 105779614, 105780019, 105794551, 105794553.
  4-Coumaroylshikimate => 5-O-Caffeoylshikimic acid. 4-Coumaroylshikimate + [Reduced NADPH---hemoprotein reductase] + Oxygen <=> 5-O-Caffeoylshikimic acid + [Oxidized NADPH---hemoprotein reductase] + H2O (R06582, EC 1.14.14.96). Catalysed by 5-O-(4-coumaroyl)-D-quinate 3'-monooxygenase: 105782306, 105786247.
  5-O-Caffeoylshikimic acid => Caffeoyl-CoA. 5-O-Caffeoylshikimic acid + CoA <=> Caffeoyl-CoA + Shikimate (R07433, EC 2.3.1.133). Catalysed by shikimate O-hydroxycinnamoyltransferase: 105764313, 105766566, 105767608, 105769350, 105769369, 105772997, 105773331, 105773333, 105775325, 105775998, 105776825, 105778051, 105779614, 105780019, 105794551, 105794553.
  Caffeoyl-CoA => Feruloyl-CoA. S-Adenosyl-L-methionine + Caffeoyl-CoA <=> S-Adenosyl-L-homocysteine + Feruloyl-CoA (R01942, EC 2.1.1.104). Catalysed by caffeoyl-CoA O-methyltransferase: 105762808, 105774576, 105778788, 105780498, 105782151, 105792927.
  Feruloyl-CoA => Homoeriodictyol chalcone. Feruloyl-CoA + 3 Malonyl-CoA <=> Homoeriodictyol chalcone + 4 CoA + 3 CO2 (R07989, EC 2.3.1.74). Catalysed by chalcone synthase: 105766053, 105770782, 105776651, 105776697, 105796566, 105798009.
  Caffeoyl-CoA => Eriodictyol chalcone. Caffeoyl-CoA + 3 Malonyl-CoA <=> Eriodictyol chalcone + 4 CoA + 3 CO2 (R07988, EC 2.3.1.74). Catalysed by chalcone synthase: 105766053, 105770782, 105776651, 105776697, 105796566, 105798009.
  p-Coumaroyl-CoA => p-Coumaroyl quinic acid. p-Coumaroyl-CoA + Quinate <=> CoA + p-Coumaroyl quinic acid (R07432, EC 2.3.1.133). Catalysed by shikimate O-hydroxycinnamoyltransferase: 105764313, 105766566, 105767608, 105769350, 105769369, 105772997, 105773331, 105773333, 105775325, 105775998, 105776825, 105778051, 105779614, 105780019, 105794551, 105794553.
  p-Coumaroyl quinic acid => Chlorogenate. p-Coumaroyl quinic acid + [Reduced NADPH---hemoprotein reductase] + Oxygen <=> Chlorogenate + [Oxidized NADPH---hemoprotein reductase] + H2O (R04342, EC 1.14.14.96). Catalysed by 5-O-(4-coumaroyl)-D-quinate 3'-monooxygenase: 105782306, 105786247.
  Chlorogenate => Caffeoyl-CoA. Caffeoyl-CoA + Quinate <=> CoA + Chlorogenate (R01945, EC 2.3.1.133). Catalysed by shikimate O-hydroxycinnamoyltransferase: 105764313, 105766566, 105767608, 105769350, 105769369, 105772997, 105773331, 105773333, 105775325, 105775998, 105776825, 105778051, 105779614, 105780019, 105794551, 105794553.
  Dihydro-4-coumaroyl-CoA => Phloretin. Dihydro-4-coumaroyl-CoA + 3 Malonyl-CoA <=> Phloretin + 4 CoA + 3 CO2 (R12117, EC 2.3.1.74). Catalysed by chalcone synthase: 105766053, 105770782, 105776651, 105776697, 105796566, 105798009.
  Phloretin => Phlorizin. UDP-glucose + Phloretin <=> UDP + Phlorizin (R12088, EC 2.4.1.357). Catalysed by phlorizin synthase: 105761417, 105768674, 105768679.
  Butein <=> Butin (R07995, EC 5.5.1.6). Catalysed by chalcone isomerase: 105780309, 105783554.
  Butin => Fustin. Butin + 2-Oxoglutarate + Oxygen <=> Fustin + Succinate + CO2 (R07997, EC 1.14.11.9). Catalysed by naringenin 3-dioxygenase: 105763220, 105803713.
  Fustin => Fisetinidol-4beta-ol. Fisetinidol-4beta-ol + NADP+ <=> Fustin + NADPH + H+ (R07999, EC 1.1.1.219). Catalysed by bifunctional dihydroflavonol 4-reductase/flavanone 4-reductase: 105769058, 105772697.
  Liquiritigenin => Garbanzol. Liquiritigenin + 2-Oxoglutarate + Oxygen <=> Garbanzol + Succinate + CO2 (R07996, EC 1.14.11.9). Catalysed by naringenin 3-dioxygenase: 105763220, 105803713.
  Garbanzol => 5-Deoxyleucopelargonidin. 5-Deoxyleucopelargonidin + NADP+ <=> Garbanzol + NADPH + H+ (R07998, EC 1.1.1.219). Catalysed by bifunctional dihydroflavonol 4-reductase/flavanone 4-reductase: 105769058, 105772697.
  Garbanzol => Fustin. Garbanzol + [Reduced NADPH---hemoprotein reductase] + Oxygen <=> Fustin + [Oxidized NADPH---hemoprotein reductase] + H2O (R08032, EC 1.14.14.82). Catalysed by flavonoid 3'-monooxygenase: 105764705.
  Liquiritigenin => Butin. Liquiritigenin + [Reduced NADPH---hemoprotein reductase] + Oxygen <=> Butin + [Oxidized NADPH---hemoprotein reductase] + H2O (R08002, EC 1.14.14.82). Catalysed by flavonoid 3'-monooxygenase: 105764705.
  Liquiritigenin => 7,4'-Dihydroxyflavone. Liquiritigenin + [Reduced NADPH---hemoprotein reductase] + Oxygen <=> 7,4'-Dihydroxyflavone + [Oxidized NADPH---hemoprotein reductase] + 2 H2O (R12277, EC 1.14.19.76). Catalysed by flavone synthase II: 105781200.
  Cinnamoyl-CoA => Pinocembrin chalcone. Cinnamoyl-CoA + 3 Malonyl-CoA <=> Pinocembrin chalcone + 4 CoA + 3 CO2 (R07987, EC 2.3.1.74). Catalysed by chalcone synthase: 105766053, 105770782, 105776651, 105776697, 105796566, 105798009.
  Pinocembrin chalcone <=> Pinocembrin (R07990, EC 5.5.1.6). Catalysed by chalcone isomerase: 105780309, 105783554.
  Pinocembrin => Pinobanksin. Pinocembrin + 2-Oxoglutarate + Oxygen <=> Pinobanksin + Succinate + CO2 (R07993, EC 1.14.11.9). Catalysed by naringenin 3-dioxygenase: 105763220, 105803713.
  Pinobanksin => Galangin. Pinobanksin + 2-Oxoglutarate + Oxygen <=> Galangin + Succinate + CO2 + H2O (R08082, EC 1.14.20.6). Catalysed by flavonol synthase: 105770783, 105780413, 105780414.
  Cinnamoyl-CoA => p-Coumaroyl-CoA. Cinnamoyl-CoA + [Reduced NADPH---hemoprotein reductase] + Oxygen <=> p-Coumaroyl-CoA + [Oxidized NADPH---hemoprotein reductase] + H2O (R08815, EC 1.14.14.91). Catalysed by trans-cinnamate 4-monooxygenase: 105776145, 105782529.

Compounds on the reference map, across all species
p-Coumaroyl-CoA; Caffeoyl-CoA; Quercetin; Feruloyl-CoA; Naringenin; Cinnamoyl-CoA; Phloretin; Chlorogenate; Dihydrokaempferol; Fustin; Vitexin; Apigenin; Luteolin; Phlorizin; Taxifolin; Hesperetin; Dihydromyricetin; 4-Coumaroylshikimate; cis-3,4-Leucopelargonidin; Isosakuranetin; Eriodictyol; Kaempferol; Pelargonidin; Cyanidin; Leucocyanidin; Luteoforol; Delphinidin; Leucodelphinidin; Pentahydroxyflavanone; Naringenin chalcone; (+)-Catechin; Butein; Isoliquiritigenin; Naringenin 7-O-beta-D-glucoside; Afzelechin; Butin; (-)-Epicatechin; Fisetinidol-4beta-ol; Garbanzol; Homoeriodictyol; Liquiritigenin; Naringin; Neohesperidin; Pinobanksin; Pinocembrin; Sakuranetin; Chrysin; Galangin; Myricetin; Tricetin; 5-O-Caffeoylshikimic acid; 7,4'-Dihydroxyflavone; Apiforol; (+)-Gallocatechin; (-)-Epiafzelechin; (-)-Epigallocatechin; p-Coumaroyl quinic acid; Eriodictyol chalcone; Pinocembrin chalcone; Homoeriodictyol chalcone; Phlorizin chalcone; 2',4,4',6'-Tetrahydroxychalcone 4'-O-glucoside; 2',3,4,4',6'-Peptahydroxychalcone 4'-O-glucoside; Aureusidin 6-O-glucoside; Bracteatin 6-O-glucoside; 5-Deoxyleucopelargonidin; Desmethylxanthohumol; Xanthohumol; Pinobanksin 3-O-acetate; Pinostrobin; Hesperetin 7-O-glucoside; 8-C-Glucosylnaringenin; Dihydro-4-coumaroyl-CoA; 4-O-Methylxanthohumol

Modules complete in this genome
  Flavanone biosynthesis, phenylalanine => naringenin (M00137)
  Flavonoid biosynthesis, naringenin => pelargonidin (M00138)
  Flavanone biosynthesis, p-coumaroyl-CoA => liquiritigenin (M00940)

Related pathways
  Phenylpropanoid biosynthesis; Anthocyanin biosynthesis; Isoflavonoid biosynthesis; Flavone and flavonol biosynthesis
